# Aminoacyl-tRNA biosynthesis - Caldilinea aerophila
KEGG pathway cap00970
Organism: Caldilinea aerophila (Prokaryotes > Bacteria > Chloroflexota > Caldilinea)
Derived from the reference map by orthology, which does not show that the pathway is active here.
Class: Genetic Information Processing > Translation

[Reactions]
  L-Tyrosine => L-Tyrosyl-tRNA(Tyr). ATP + L-Tyrosine + tRNA(Tyr) <=> AMP + Diphosphate + L-Tyrosyl-tRNA(Tyr) (R02918, EC 6.1.1.1). Catalysed by tyrosyl-tRNA synthetase: tyrS (CLDAP_22390).
  L-Alanine => L-Alanyl-tRNA. ATP + L-Alanine + tRNA(Ala) <=> AMP + Diphosphate + L-Alanyl-tRNA (R03038, EC 6.1.1.7). Catalysed by alanyl-tRNA synthetase: alaS (CLDAP_11380), CLDAP_14500.
  L-Arginine => L-Arginyl-tRNA(Arg). ATP + L-Arginine + tRNA(Arg) <=> AMP + Diphosphate + L-Arginyl-tRNA(Arg) (R03646, EC 6.1.1.19). Catalysed by arginyl-tRNA synthetase: argS (CLDAP_22210).
  L-Asparagine => L-Asparaginyl-tRNA(Asn). ATP + L-Asparagine + tRNA(Asn) <=> AMP + Diphosphate + L-Asparaginyl-tRNA(Asn) (R03648, EC 6.1.1.22). Catalysed by asparaginyl-tRNA synthetase: asnS (CLDAP_18930).
  L-Asparaginyl-tRNA(Asn) => L-Aspartyl-tRNA(Asn). L-Asparaginyl-tRNA(Asn) + L-Glutamate + Orthophosphate + ADP <=> L-Aspartyl-tRNA(Asn) + L-Glutamine + ATP + H2O (R04212, EC 6.3.5.6). Catalysed by aspartyl-tRNA(Asn)/glutamyl-tRNA(Gln) amidotransferase subunit A: gatA (CLDAP_11170); aspartyl-tRNA(Asn)/glutamyl-tRNA(Gln) amidotransferase subunit B: gatB (CLDAP_00910); aspartyl-tRNA(Asn)/glutamyl-tRNA(Gln) amidotransferase subunit C: gatC (CLDAP_11180).
  L-Cysteine => L-Cysteinyl-tRNA(Cys). ATP + L-Cysteine + tRNA(Cys) <=> AMP + Diphosphate + L-Cysteinyl-tRNA(Cys) (R03650, EC 6.1.1.16). Catalysed by cysteinyl-tRNA synthetase: cysS (CLDAP_28740).
  L-Glutamine => Glutaminyl-tRNA. ATP + L-Glutamine + tRNA(Gln) <=> AMP + Diphosphate + Glutaminyl-tRNA (R03652, EC 6.1.1.18). Catalysed by glutaminyl-tRNA synthetase: glnS (CLDAP_17390).
  Glutaminyl-tRNA => L-Glutamyl-tRNA(Gln). Glutaminyl-tRNA + L-Glutamate + Orthophosphate + ADP <=> L-Glutamyl-tRNA(Gln) + L-Glutamine + ATP + H2O (R03905, EC 6.3.5.7). Catalysed by aspartyl-tRNA(Asn)/glutamyl-tRNA(Gln) amidotransferase subunit A: gatA; aspartyl-tRNA(Asn)/glutamyl-tRNA(Gln) amidotransferase subunit B: gatB; aspartyl-tRNA(Asn)/glutamyl-tRNA(Gln) amidotransferase subunit C: gatC.
  Glycine => Glycyl-tRNA(Gly). ATP + Glycine + tRNA(Gly) <=> AMP + Diphosphate + Glycyl-tRNA(Gly) (R03654, EC 6.1.1.14). Catalysed by glycyl-tRNA synthetase: glyQS (CLDAP_35350).
  L-Histidine => L-Histidyl-tRNA(His). ATP + L-Histidine + tRNA(His) <=> AMP + Diphosphate + L-Histidyl-tRNA(His) (R03655, EC 6.1.1.21). Catalysed by histidyl-tRNA synthetase: hisS (CLDAP_00120).
  L-Isoleucine => L-Isoleucyl-tRNA(Ile). ATP + L-Isoleucine + tRNA(Ile) <=> AMP + Diphosphate + L-Isoleucyl-tRNA(Ile) (R03656, EC 6.1.1.5). Catalysed by isoleucyl-tRNA synthetase: ileS (CLDAP_37140).
  L-Leucine => L-Leucyl-tRNA. ATP + L-Leucine + tRNA(Leu) <=> AMP + Diphosphate + L-Leucyl-tRNA (R03657, EC 6.1.1.4). Catalysed by leucyl-tRNA synthetase: leuS (CLDAP_35150).
  L-Lysine => L-Lysyl-tRNA. ATP + L-Lysine + tRNA(Lys) <=> AMP + Diphosphate + L-Lysyl-tRNA (R03658, EC 6.1.1.6). Catalysed by lysyl-tRNA synthetase, class II: lysS (CLDAP_01130).
  L-Methionine => L-Methionyl-tRNA. ATP + L-Methionine + tRNA(Met) <=> AMP + Diphosphate + L-Methionyl-tRNA (R03659, EC 6.1.1.10). Catalysed by methionyl-tRNA synthetase: metG (CLDAP_07950).
  L-Methionyl-tRNA + 10-Formyltetrahydrofolate <=> Tetrahydrofolate + N-Formylmethionyl-tRNA (R03940, EC 2.1.2.9). Catalysed by methionyl-tRNA formyltransferase: fmt (CLDAP_13450), fmt (CLDAP_09740).
  L-Phenylalanine => L-Phenylalanyl-tRNA(Phe). ATP + L-Phenylalanine + tRNA(Phe) <=> AMP + Diphosphate + L-Phenylalanyl-tRNA(Phe) (R03660, EC 6.1.1.20). Catalysed by phenylalanyl-tRNA synthetase alpha chain: pheS (CLDAP_01050); phenylalanyl-tRNA synthetase beta chain: pheT (CLDAP_03270).
  L-Proline => L-Prolyl-tRNA(Pro). ATP + L-Proline + tRNA(Pro) <=> AMP + Diphosphate + L-Prolyl-tRNA(Pro) (R03661, EC 6.1.1.15). Catalysed by prolyl-tRNA synthetase: proS (CLDAP_15630).
  L-Serine => L-Seryl-tRNA(Ser). ATP + L-Serine + tRNA(Ser) <=> AMP + Diphosphate + L-Seryl-tRNA(Ser) (R03662, EC 6.1.1.11). Catalysed by seryl-tRNA synthetase: serS (CLDAP_02560).
  L-Threonine => L-Threonyl-tRNA(Thr). ATP + L-Threonine + tRNA(Thr) <=> AMP + Diphosphate + L-Threonyl-tRNA(Thr) (R03663, EC 6.1.1.3). Catalysed by threonyl-tRNA synthetase: thrS (CLDAP_20840).
  L-Tryptophan => L-Tryptophanyl-tRNA(Trp). ATP + L-Tryptophan + tRNA(Trp) <=> AMP + Diphosphate + L-Tryptophanyl-tRNA(Trp) (R03664, EC 6.1.1.2). Catalysed by tryptophanyl-tRNA synthetase: trpS (CLDAP_30870).
  L-Valine => L-Valyl-tRNA(Val). ATP + L-Valine + tRNA(Val) <=> AMP + Diphosphate + L-Valyl-tRNA(Val) (R03665, EC 6.1.1.9). Catalysed by valyl-tRNA synthetase: valS (CLDAP_34830).
  L-Aspartate => L-Aspartyl-tRNA(Asp). tRNA(Asp) + L-Aspartate + ATP <=> L-Aspartyl-tRNA(Asp) + Diphosphate + AMP (R05577, EC 6.1.1.12). Catalysed by aspartyl-tRNA synthetase: aspS (CLDAP_02330).
  L-Glutamate => L-Glutamyl-tRNA(Glu). tRNA(Glu) + L-Glutamate + ATP <=> L-Glutamyl-tRNA(Glu) + Diphosphate + AMP (R05578, EC 6.1.1.17). Catalysed by glutamyl-tRNA synthetase: gltX (CLDAP_17380).
  L-Serine => L-Seryl-tRNA(Sec). ATP + L-Serine + tRNA(Sec) <=> AMP + Diphosphate + L-Seryl-tRNA(Sec) (R08218, EC 6.1.1.11). Catalysed by seryl-tRNA synthetase: serS.
  L-Seryl-tRNA(Sec) => L-Selenocysteinyl-tRNA(Sec). L-Seryl-tRNA(Sec) + Selenophosphoric acid <=> L-Selenocysteinyl-tRNA(Sec) + Orthophosphate (R08219, EC 2.9.1.1). Catalysed by L-seryl-tRNA(Ser) seleniumtransferase: selA (CLDAP_05570).

[Other genes on the map]
  CLDAP_t0220: tRNA-Ala [K14218]
  CLDAP_t0170: tRNA-Ala [K14218]
  CLDAP_t0230: tRNA-Ala [K14218]
  CLDAP_t0460: tRNA-Arg [K14219]
  CLDAP_t0020: tRNA-Arg [K14219]
  CLDAP_t0290: tRNA-Arg [K14219]
  CLDAP_t0440: tRNA-Arg [K14219]
  CLDAP_t0330: tRNA-Asn [K14220]
  CLDAP_t0280: tRNA-Cys [K14222]
  CLDAP_t0200: tRNA-Gln [K14223]
  CLDAP_t0310: tRNA-Gln [K14223]
  CLDAP_t0450: tRNA-Glu [K14224]
  CLDAP_t0050: tRNA-Glu [K14224]
  CLDAP_t0070: tRNA-Gly [K14225]
  CLDAP_t0180: tRNA-Gly [K14225]
  CLDAP_t0390: tRNA-Gly [K14225]
  CLDAP_t0210: tRNA-His [K14226]
  CLDAP_t0110: tRNA-Ile [K14227]
  CLDAP_t0150: tRNA-Ile [K14227]
  CLDAP_t0010: tRNA-Leu [K14228]
  CLDAP_t0160: tRNA-Leu [K14228]
  CLDAP_t0120: tRNA-Leu [K14228]
  CLDAP_t0400: tRNA-Lys [K14229]
  CLDAP_t0380: tRNA-Lys [K14229]
  CLDAP_t0080: tRNA-Met [K14230]
  CLDAP_t0410: tRNA-Met [K14230]
  CLDAP_t0190: tRNA-Phe [K14231]
  CLDAP_t0100: tRNA-Pro [K14232]
  CLDAP_t0060: tRNA-Pro [K14232]
  CLDAP_t0130: tRNA-Pro [K14232]
  CLDAP_t0430: tRNA-Ser [K14233]
  CLDAP_t0040: tRNA-Ser [K14233]
  CLDAP_t0030: tRNA-Ser [K14233]
  CLDAP_t0370: tRNA-Ser [K14233]
  CLDAP_t0260: tRNA-Thr [K14234]
  CLDAP_t0240: tRNA-Thr [K14234]
  CLDAP_t0140: tRNA-Thr [K14234]
  CLDAP_t0270: tRNA-Trp [K14235]
  CLDAP_t0250: tRNA-Tyr [K14236]
  CLDAP_t0360: tRNA-Val [K14237]
  CLDAP_t0320: tRNA-Val [K14237]
  CLDAP_t0090: tRNA-Val [K14237]
  CLDAP_t0350: tRNA-Sec [K14238]
